Organism: Avicennia marina
Source: MapMan bin assignment (PLAZA 5.0)

Genes assigned to this bin (2):
- MSTRG.1473
- MSTRG.22423

MapMan bin: Protein homeostasis > ubiquitin-proteasome system > ubiquitin-fold protein conjugation > UFM conjugation > ubiquitin-fold protein (UFM)
Identifier: 19.2.2.6.1
Parent bin: Protein homeostasis > ubiquitin-proteasome system > ubiquitin-fold protein conjugation > UFM conjugation
